Organism: Quercus suber
Source: CorkoakCyc enzyme list, placed on PMN pathways by enzyme name (computationally predicted pathway/genome database)

Reaction steps:
1. chlorophyllide b + phytyl diphosphate + 2 H+ => chlorophyll b + diphosphate (EC 2.5.1.62)
   no enzyme is linked to this step in the database
   follows step 7
2. chlorophyll b + NAD(P)H => 71-hydroxychlorophyll a + NAD(P)+ (EC 1.1.1.294)
   enzyme: chlorophyll b reductase, encoded by LOC112029086, LOC112010367, LOC112012502, LOC111987106
3. 71-hydroxychlorophyll a + 2 reduced ferredoxin [iron-sulfur] cluster + 2 H+ => chlorophyll a + 2 oxidized ferredoxin [iron-sulfur] cluster + H2O (EC 1.17.7.2)
   enzyme: 71-hydroxychlorophyll a reductase, encoded by LOC112021128
4. chlorophyll a + diphosphate => chlorophyllide a + phytyl diphosphate + H+ (EC 2.5.1.62)
   enzyme: chlorophyll synthetase, encoded by LOC112005559
5. chlorophyllide a + dioxygen + NADPH + H+ => 71-hydroxychlorophyllide a + H2O + NADP+ (EC 1.13.12.14)
   enzyme: Chlorophyllide a oxygenase, encoded by LOC111993681
6. 71-hydroxychlorophyllide a + dioxygen + NADPH + H+ => 71-dihydroxychlorophyllide a + H2O + NADP+ (EC 1.13.12.14)
   enzyme: 71-hydroxychlorophyllide a monooxygenase, encoded by LOC111993681
7. 71-dihydroxychlorophyllide a => chlorophyllide b + H2O (spontaneous)

Genes (7): LOC112029086, LOC112010367, LOC112012502, LOC111987106, LOC112021128, LOC112005559, LOC111993681

This is the pathway chlorophyll cycle

Identifier: PWY-5068
Synonyms: chlorophyll b biosynthesis
Pathway class: Chlorophyll a Biosynthesis
Linked pathways: chlorophyll a -> chlorophyll a degradation I; phytyl diphosphate -> phytyl diphosphate biosynthesis; chlorophyllide a -> 3,8-divinyl-chlorophyllide a biosynthesis I (aerobic, light-dependent)
Evidence in the reference record: computational
References: PMID 9770552

Summary (from the reference record of this pathway):
General Information: Chlorophyll a (Chla) and chlorophyll b (Chlb) are the light harvesting pigments that function to capture photons and transfer them to the reaction centers. Chla and Chlb share the same structure except for the side chain at C-7 which is a methyl group in Chla and a formyl group in Chlb. Whereas the biosynthesis of Chla has been widely reported (see chlorophyll a biosynthesis I and chlorophyll a biosynthesis II), that of Chlb has been more elusive. Although it has long been known that Chla appears before Chlb when chlorophyll synthesis begins, little was known of the formation of the formyl group of Chlb. The discovery of the chlorophyllide a oxidase (CAO) showed that this enzyme was sufficient for the transition of a- to b-type chlorophyll pigments [PMID 10758481, 10468639]. The subsequent reduction of Chlb, back to Chla (and its hydrolysis to chlorophyllide a) suggested the existence of a cyclic pathway for chlorophylls interconversion [PMID 8576141, 16228557].
